# Protein biosynthesis > ribosome biogenesis > large ribosomal subunit (LSU) > LSU processome > pre-60S ribosomal subunit nuclear export

Organism: Cardamine hirsuta
Source: MapMan bin assignment (PLAZA 5.0)

Protein biosynthesis > ribosome biogenesis > large ribosomal subunit (LSU) > LSU processome > pre-60S ribosomal subunit nuclear export > NOC export complexes (5):
CARHR072800, CARHR163150, CARHR065370, CARHR108750, CARHR165560

Protein biosynthesis > ribosome biogenesis > large ribosomal subunit (LSU) > LSU processome > pre-60S ribosomal subunit nuclear export > export factor (ARX1) (1):
- CARHR161430

Protein biosynthesis > ribosome biogenesis > large ribosomal subunit (LSU) > LSU processome > pre-60S ribosomal subunit nuclear export > export factor (Bud20) (1):
- CARHR131400

Protein biosynthesis > ribosome biogenesis > large ribosomal subunit (LSU) > LSU processome > pre-60S ribosomal subunit nuclear export > ATP-dependent export factor (MDN1) (1):
CARHR059570

Protein biosynthesis > ribosome biogenesis > large ribosomal subunit (LSU) > LSU processome > pre-60S ribosomal subunit nuclear export > export factor (NMD3) (1):
- CARHR057990

Protein biosynthesis > ribosome biogenesis > large ribosomal subunit (LSU) > LSU processome > pre-60S ribosomal subunit nuclear export > export factor (MRT4) (1):
CARHR026300

Identifier: 17.1.2.2.2
Parent bin: Protein biosynthesis > ribosome biogenesis > large ribosomal subunit (LSU) > LSU processome
Child terms with annotated genes: Protein biosynthesis > ribosome biogenesis > large ribosomal subunit (LSU) > LSU processome > pre-60S ribosomal subunit nuclear export > NOC export complexes (5); Protein biosynthesis > ribosome biogenesis > large ribosomal subunit (LSU) > LSU processome > pre-60S ribosomal subunit nuclear export > export factor (ARX1) (1); Protein biosynthesis > ribosome biogenesis > large ribosomal subunit (LSU) > LSU processome > pre-60S ribosomal subunit nuclear export > export factor (Bud20) (1); Protein biosynthesis > ribosome biogenesis > large ribosomal subunit (LSU) > LSU processome > pre-60S ribosomal subunit nuclear export > ATP-dependent export factor (MDN1) (1); Protein biosynthesis > ribosome biogenesis > large ribosomal subunit (LSU) > LSU processome > pre-60S ribosomal subunit nuclear export > export factor (NMD3) (1); Protein biosynthesis > ribosome biogenesis > large ribosomal subunit (LSU) > LSU processome > pre-60S ribosomal subunit nuclear export > export factor (MRT4) (1)
